Thiamine diphosphate biosynthesis in Mycolicibacterium austroafricanum

Class: Cofactor biosynthesis. Proteins placed by automatic annotation (unreviewed entries).

Sub-pathway: 4-amino-2-methyl-5-diphosphomethylpyrimidine from 5-amino-1-(5-phospho-D-ribosyl)imidazole
Step 2 of 3: hydroxymethylpyrimidine kinase (EC 2.7.1.49); phosphooxymethylpyrimidine kinase (EC 2.7.4.7). Genes: thiD (AELLOGFF_00652, A0A5S9PVA4)
  4-amino-5-hydroxymethyl-2-methylpyrimidine + ATP = 4-amino-2-methyl-5-(phosphooxymethyl)pyrimidine + ADP + H(+) [RHEA:23096]
  4-amino-2-methyl-5-(phosphooxymethyl)pyrimidine + ATP = 4-amino-2-methyl-5-(diphosphooxymethyl)pyrimidine + ADP [RHEA:19893]

Sub-pathway: thiamine phosphate from 4-amino-2-methyl-5-diphosphomethylpyrimidine and 4-methyl-5-(2-phosphoethyl)-thiazole
Step 1 of 1: thiamine phosphate synthase (EC 2.5.1.3). Genes: thiE (AELLOGFF_00631, A0A5S9PUX0)
  4-methyl-5-(2-phosphooxyethyl)-thiazole + 4-amino-2-methyl-5-(diphosphooxymethyl)pyrimidine + H(+) = thiamine phosphate + diphosphate [RHEA:22328]
  2-(2-carboxy-4-methylthiazol-5-yl)ethyl phosphate + 4-amino-2-methyl-5-(diphosphooxymethyl)pyrimidine + 2 H(+) = thiamine phosphate + CO2 + diphosphate [RHEA:47848]
  2-[(2R,5Z)-2-carboxy-4-methylthiazol-5(2H)-ylidene]ethyl phosphate + 4-amino-2-methyl-5-(diphosphooxymethyl)pyrimidine + 2 H(+) = thiamine phosphate + CO2 + diphosphate [RHEA:47844]

Sub-pathway: thiamine diphosphate from thiamine phosphate
Step 1 of 1: thiamine-phosphate kinase (EC 2.7.4.16). Genes: thiL_2 (AELLOGFF_05943, A0A5S9R7X3)
  thiamine phosphate + ATP = thiamine diphosphate + ADP [RHEA:15913]

Not placed at a step:
Member: glycine oxidase (EC 1.4.3.19). Genes: thiO (AELLOGFF_00632, A0A5S9PW08)
  glycine + O2 + H2O = glyoxylate + H2O2 + NH4(+) [RHEA:11532]
Member: phosphomethylpyrimidine synthase (EC 4.1.99.17). Genes: thiC (AELLOGFF_00653, A0A5S9PWF4)
  5-amino-1-(5-phospho-beta-D-ribosyl)imidazole + S-adenosyl-L-methionine = 4-amino-2-methyl-5-(phosphooxymethyl)pyrimidine + CO + 5'-deoxyadenosine + formate + L-methionine + 3 H(+) [RHEA:24840]
Member: thiazole synthase (EC 2.8.1.10). Genes: thiG (AELLOGFF_00634, A0A5S9PUZ2)
  [ThiS sulfur-carrier protein]-C-terminal-Gly-aminoethanethioate + 2-iminoacetate + 1-deoxy-D-xylulose 5-phosphate = [ThiS sulfur-carrier protein]-C-terminal Gly-Gly + 2-[(2R,5Z)-2-carboxy-4-methylthiazol-5(2H)-ylidene]ethyl phosphate + 2 H2O + H(+) [RHEA:26297]
Member: aminopyrimidine aminohydrolase (EC 3.5.99.2). Genes: tenA (AELLOGFF_04162, A0A5S9QL56)
  4-amino-5-aminomethyl-2-methylpyrimidine + H2O = 4-amino-5-hydroxymethyl-2-methylpyrimidine + NH4(+) [RHEA:31799]
  thiamine + H2O = 5-(2-hydroxyethyl)-4-methylthiazole + 4-amino-5-hydroxymethyl-2-methylpyrimidine + H(+) [RHEA:17509]
